Photosynthesis > CAM/C4 photosynthesis
Oryza sativa ssp. indica, MapMan bin assignment (PLAZA 5.0)

Identifier: 1.4
Parent bin: Photosynthesis
Child terms with annotated genes: Photosynthesis > CAM/C4 photosynthesis > phosphoenolpyruvate (PEP) carboxylase activity (9); Photosynthesis > CAM/C4 photosynthesis > NAD-dependent malate dehydrogenase (2)

Photosynthesis > CAM/C4 photosynthesis > phosphoenolpyruvate (PEP) carboxylase activity (9):
OsR498G0100384500.01, OsR498G0408901300.01, OsR498G0203318800.01, OsR498G0204976400.01, OsR498G0100034600.01, OsR498G0204350900.01, OsR498G0102028800.01, OsR498G0815912200.01, OsR498G0917090600.01

Photosynthesis > CAM/C4 photosynthesis > NAD-dependent malate dehydrogenase (2):
- OsR498G0409036300.01
- OsR498G1018906500.01
